MapMan bin: Cytoskeleton organisation > actin and tubulin folding > post-CCT Tubulin folding pathway > tubulin folding cofactor (ARL2)
Species: Lonicera japonica
Database: MapMan bin assignment (PLAZA 5.0)
Identifier: 20.3.3.2
Parent bin: Cytoskeleton organisation > actin and tubulin folding > post-CCT Tubulin folding pathway

Genes assigned to this bin (1):
- Lj4A201T51
